Wdr91
Organism: Rattus norvegicus (translated from human by orthology)
Identifier: B2RYI0
Protein name: WD repeat-containing protein 91

Regulation collected from pathway and interaction resources:
A6J4J4 acts on Wdr91 [SPIKE; PMID 17525332]
Binding partners, no direction known: Arih2 [HPRD, SPIKE; PMID 16169070]; Sdcbp [HPRD, SPIKE; PMID 16169070]